DNA replication in Streptomyces mangrovi

Class: Genetic information processing. Proteins placed by automatic annotation (unreviewed entries).

Member: ribonucleoside-diphosphate reductase (EC 1.17.4.1). Genes: SAMN05192584_102218 (A0A1I3VAK5), SAMN05192584_102219 (A0A1I3VAL5)
  a 2'-deoxyribonucleoside 5'-diphosphate + [thioredoxin]-disulfide + H2O = a ribonucleoside 5'-diphosphate + [thioredoxin]-dithiol [RHEA:23252]
